Biosynthesis of antibiotics in Saccharomyces eubayanus (part 1 of 3)
Subsystem of ecModel (Yeast-Species-GEMs, ec_Saccharomyces_eubayanus_GEM), a genome-scale metabolic model of Saccharomyces eubayanus. It holds 493 reactions and 199 genes.

1. 5'-phosphoribosylformyl glycinamidine synthetase (r_0079), EC 6.3.5.3
   5'-phosphoribosyl-N-formylglycineamide + ATP + H2O + L-glutamine => 5'-phosphoribosyl-N-formylglycineamidine + ADP + H+ + L-glutamate + phosphate  (cytoplasm)
   Genes: A0A0L8RK66_SACEU

2. phopshoribosylaminoimidazole synthetase (r_0855), EC 6.3.3.1, 6.3.4.13
   5'-phosphoribosyl-N-formylglycineamidine + ATP => 5'-phosphoribosyl-5-aminoimidazole + ADP + 2 H+ + phosphate  (cytoplasm)
   Genes: A0A0L8RIP2_SACEU

3. 2-aminoadipate transaminase (r_0018), EC 2.6.1.39, 2.6.1.57, 2.6.1.7
   2-oxoadipic acid + L-glutamate => 2-oxoglutarate + L-2-aminoadipate  (cytoplasm)
   Genes: A0A0L8RLT0_SACEU or A0A0L8RIQ0_SACEU or A0A0L8RGJ0_SACEU

4. glutamate synthase (NADH2) (r_0472), EC 1.4.1.14
   2-oxoglutarate + H+ + L-glutamine + NADH => 2 L-glutamate + NAD  (cytoplasm)
   Genes: A0A0L8RLA5_SACEU

5. glutamate 5-kinase (r_0468), EC 2.7.2.11
   ATP + L-glutamate => ADP + L-gamma-glutamyl phosphate  (cytoplasm)
   Genes: A0A0L8RHX0_SACEU or A0A0L8RNW2_SACEU

6. glutamate-5-semialdehyde dehydrogenase (r_0473), EC 1.2.1.41
   H+ + L-gamma-glutamyl phosphate + NADPH => L-glutamic 5-semialdehyde + NADP(+) + phosphate  (cytoplasm)
   Genes: A0A0L8RBH3_SACEU

7. aldehyde dehydrogenase (acetaldehyde, NADP) (r_0173), EC 1.2.1.4
   acetaldehyde + H2O + NADP(+) => acetate + 2 H+ + NADPH  (cytoplasm)
   Genes: A0A0L8R9Z8_SACEU or A0A0L8RBL6_SACEU or A0A0L8RKK9_SACEU

8. acetyl-CoA synthetase (arm) (arm_r_0112)
   acetate + ATP + CoA => pmet_r_0112  (cytoplasm)
   Genes: A0A0L8RQA0_SACEU or A0A0L8RF76_SACEU

9. acetyl-CoA synthetase (No1) (r_0112No1)
   pmet_r_0112 + 4.1708e-06 prot_A0A0L8RQA0 => acetyl-CoA + AMP + diphosphate  (cytoplasm)
   Genes: A0A0L8RQA0_SACEU

10. acetyl-CoA C-acetyltransferase (r_0103), EC 2.3.1.9
   2 acetyl-CoA => acetoacetyl-CoA + CoA  (cytoplasm)
   Genes: A0A0L8RA19_SACEU

11. acetyl-CoA C-acetyltransferase (reversible) (r_0103_REV), EC 2.3.1.9
   acetoacetyl-CoA + CoA => 2 acetyl-CoA  (cytoplasm)
   Genes: A0A0L8RA19_SACEU

12. homoserine O-trans-acetylase (r_0549), EC 2.3.1.31
   acetyl-CoA + L-homoserine => CoA + O-acetyl-L-homoserine  (cytoplasm)
   Genes: I7JI35_SACEU

13. cystathionine gamma-synthase (r_0311), EC 2.5.1.48
   L-cysteine + O-acetyl-L-homoserine => acetate + H+ + L-cystathionine  (cytoplasm)
   Genes: A0A0L8RGX3_SACEU or A0A0L8RE04_SACEU or A0A0L8RCV7_SACEU

14. cystathionine g-lyase (r_0310), EC 4.4.1.1
   H2O + L-cystathionine => 2-oxobutanoate + ammonium + L-cysteine  (cytoplasm)
   Genes: A0A0L8RPK9_SACEU

15. O-succinylhomoserine lyase (L-cysteine) (r_0815), EC 4.4.1.1
   L-cysteine + O-succinyl-L-homoserine => H+ + L-cystathionine + succinate  (cytoplasm)
   Genes: A0A0L8RPK9_SACEU or A0A0L8RGX3_SACEU or A0A0L8RE04_SACEU or A0A0L8RCV7_SACEU

16. O-succinylhomoserine lyase (L-cysteine) (reversible) (r_0815_REV), EC 4.4.1.1
   H+ + L-cystathionine + succinate => L-cysteine + O-succinyl-L-homoserine  (cytoplasm)
   Genes: A0A0L8RPK9_SACEU or A0A0L8RGX3_SACEU or A0A0L8RE04_SACEU or A0A0L8RCV7_SACEU

17. O-acetylhomoserine (thiol)-lyase (r_0812), EC 2.5.1.47, 2.5.1.49
   methanethiol + O-acetyl-L-homoserine => acetate + H+ + L-methionine  (cytoplasm)
   Genes: A0A0L8REW1_SACEU

18. O-acetylhomoserine (thiol)-lyase (r_0813), EC 2.5.1.47, 2.5.1.49
   hydrogen sulfide + O-acetyl-L-homoserine => acetate + H+ + L-homocysteine  (cytoplasm)
   Genes: A0A0L8REW1_SACEU

19. cystathionine beta-synthase (No1) (r_0309No1)
   L-homocysteine + L-serine + 1.292e-05 prot_A0A0L8RJL9 => H2O + L-cystathionine  (cytoplasm)
   Genes: A0A0L8RJL9_SACEU

20. hydroxymethylglutaryl CoA synthase (No1) (r_0559No1)
   acetoacetyl-CoA + acetyl-CoA + H2O + 0.0041646 prot_A0A0L8RCR8 => 3-hydroxy-3-methylglutaryl-CoA + CoA + H+  (cytoplasm)
   Genes: A0A0L8RCR8_SACEU

21. hydroxymethylglutaryl CoA reductase (arm) (arm_r_0558)
   3-hydroxy-3-methylglutaryl-CoA + 2 H+ + 2 NADPH => pmet_r_0558  (cytoplasm)
   Genes: A0A0L8RDJ9_SACEU or A0A0L8RFE2_SACEU

22. hydroxymethylglutaryl CoA reductase (No1) (r_0558No1)
   pmet_r_0558 + 0.012077 prot_A0A0L8RDJ9 => (R)-mevalonate + CoA + 2 NADP(+)  (cytoplasm)
   Genes: A0A0L8RDJ9_SACEU

23. mevalonate kinase (atp) (No1) (r_0735No1)
   (R)-mevalonate + ATP + 1.2684e-05 prot_A0A0L8RDM3 => (R)-5-phosphomevalonic acid + ADP + H+  (cytoplasm)
   Genes: A0A0L8RDM3_SACEU

24. phosphomevalonate kinase (r_0904), EC 2.7.4.2
   (R)-5-phosphomevalonic acid + ATP => (R)-5-diphosphomevalonic acid + ADP  (cytoplasm)
   Genes: A0A0L8RDN3_SACEU

25. mevalonate pyrophoshate decarboxylase (No1) (r_0739No1)
   (R)-5-diphosphomevalonic acid + ATP + 5.6689e-05 prot_A0A0L8RCM4 => ADP + CO2 + isopentenyl diphosphate + phosphate  (cytoplasm)
   Genes: A0A0L8RCM4_SACEU

26. dimethylallyltranstransferase (r_0355), EC 2.5.1.1, 2.5.1.10
   isopentenyl diphosphate + prenyl diphosphate(3-) => diphosphate + geranyl diphosphate  (cytoplasm)
   Genes: A0A0L8RG96_SACEU

27. geranyltranstransferase (r_0462), EC 2.5.1.1, 2.5.1.10
   geranyl diphosphate + isopentenyl diphosphate => farnesyl diphosphate + diphosphate  (cytoplasm)
   Genes: A0A0L8RG96_SACEU

28. farnesyltranstransferase (r_0373), EC 2.5.1.-, 2.5.1.1, 2.5.1.10, 2.5.1.29
   farnesyl diphosphate + isopentenyl diphosphate => geranylgeranyl diphosphate + diphosphate  (cytoplasm)
   Genes: A0A0L8R9Y6_SACEU

29. squalene synthase (r_1012), EC 2.5.1.21
   2 farnesyl diphosphate + H+ + NADPH => 2 diphosphate + NADP(+) + squalene  (cytoplasm)
   Genes: A0A0L8RIH7_SACEU

30. aldehyde dehydrogenase (indole-3-acetaldehyde, NADP) (r_0177), EC 1.2.1.4
   H2O + indol-3-ylacetaldehyde + NADP(+) => 2 H+ + indole-3-acetate + NADPH  (cytoplasm)
   Genes: A0A0L8R9Z8_SACEU or A0A0L8RBL6_SACEU or A0A0L8RKK9_SACEU

31. C-3 sterol dehydrogenase (r_0234), EC 1.1.1.170
   NADP(+) + zymosterol intermediate 1c => CO2 + H+ + NADPH + zymosterol intermediate 2  (cytoplasm)
   Genes: A0A0L8RJ83_SACEU

32. C-3 sterol keto reductase (zymosterol) (r_0237), EC 1.1.1.270
   H+ + NADPH + zymosterol intermediate 2 => NADP(+) + zymosterol  (cytoplasm)
   Genes: A0A0L8RF24_SACEU

33. glucose 6-phosphate dehydrogenase (No1) (r_0466No1)
   D-glucose 6-phosphate + NADP(+) + 4.8648e-07 prot_A0A0L8RBV9 => 6-O-phosphono-D-glucono-1,5-lactone + H+ + NADPH  (cytoplasm)
   Genes: A0A0L8RBV9_SACEU

34. 6-phosphogluconolactonase (r_0091), EC 3.1.1.31
   6-O-phosphono-D-glucono-1,5-lactone + H2O => 6-phospho-D-gluconate + H+  (cytoplasm)
   Genes: A0A0L8RJT6_SACEU or A0A0L8RIR1_SACEU

35. phosphogluconate dehydrogenase (No1) (r_0889No1)
   6-phospho-D-gluconate + NADP(+) + 3.8052e-06 prot_A0A0L8RJU4 => CO2 + D-ribulose 5-phosphate + NADPH  (cytoplasm)
   Genes: A0A0L8RJU4_SACEU

36. ribose-5-phosphate isomerase (r_0982), EC 5.3.1.6
   D-ribulose 5-phosphate => ribose-5-phosphate  (cytoplasm)
   Genes: A0A0L8RAW9_SACEU

37. phosphoribosylpyrophosphate synthetase (r_0916), EC 2.7.6.1
   ATP + ribose-5-phosphate => AMP + H+ + PRPP  (cytoplasm)
   Genes: (A0A0L8RMU7_SACEU and A0A0L8RHU8_SACEU) or (A0A0L8RMU7_SACEU and A0A0L8RHU8_SACEU) or (A0A0L8RFG0_SACEU and A0A0L8RMU7_SACEU) or (A0A0L8RFG0_SACEU and A0A0L8RMU7_SACEU) or (A0A0L8RFG0_SACEU and A0A0L8RAQ2_SACEU)

38. anthranilate phosphoribosyltransferase (r_0202), EC 2.4.2.18
   anthranilate + PRPP => diphosphate + N-(5-phospho-beta-D-ribosyl)anthranilate  (cytoplasm)
   Genes: A0A0L8RPW2_SACEU

39. phosphoribosylanthranilate isomerase (r_0913), EC 5.3.1.24
   N-(5-phospho-beta-D-ribosyl)anthranilate => 1-(2-carboxyphenylamino)-1-deoxy-D-ribulose 5-phosphate  (cytoplasm)
   Genes: A0A0L8RLK3_SACEU

40. indole-3-glycerol-phosphate synthase (r_0566), EC 4.1.1.48, 4.1.3.27
   1-(2-carboxyphenylamino)-1-deoxy-D-ribulose 5-phosphate + H+ => 1-C-(indol-3-yl)glycerol 3-phosphate + CO2 + H2O  (cytoplasm)
   Genes: A0A0L8RFD8_SACEU

41. tryptophan synthase (indoleglycerol phosphate) (No1) (r_1055No1)
   1-C-(indol-3-yl)glycerol 3-phosphate + L-serine + 0.012456 prot_A0A0L8RJY3 => glyceraldehyde 3-phosphate + H2O + L-tryptophan  (cytoplasm)
   Genes: A0A0L8RJY3_SACEU

42. glyceraldehyde-3-phosphate dehydrogenase (No1) (r_0486No1)
   glyceraldehyde 3-phosphate + NAD + phosphate + 9.5785e-06 prot_A0A0L8RJP2 => 1,3-bisphospho-D-glycerate + H+ + NADH  (cytoplasm)
   Genes: A0A0L8RJP2_SACEU

43. diphosphoglyceromutase (No1) (r_0356No1)
   1,3-bisphospho-D-glycerate + 5.2411e-07 prot_A0A0L8RFH9 => 2,3-bisphospho-D-glyceric acid + H+  (cytoplasm)
   Genes: A0A0L8RFH9_SACEU

44. diphosphoglyceromutase (reversible) (No1) (r_0356_REVNo1)
   2,3-bisphospho-D-glyceric acid + H+ + 5.2411e-07 prot_A0A0L8RFH9 => 1,3-bisphospho-D-glycerate  (cytoplasm)
   Genes: A0A0L8RFH9_SACEU

45. phosphoglycerate kinase (No1) (r_0892No1)
   1,3-bisphospho-D-glycerate + ADP + 2.8842e-07 prot_A0A0L8RNG0 => 3-phosphonato-D-glycerate(3-) + ATP  (cytoplasm)
   Genes: A0A0L8RNG0_SACEU

46. phosphoglycerate dehydrogenase (No1) (r_0891No1)
   3-phosphonato-D-glycerate(3-) + NAD + 2.3304e-08 prot_A0A0L8RLJ9 => 3-phospho-hydroxypyruvate + H+ + NADH  (cytoplasm)
   Genes: A0A0L8RLJ9_SACEU

47. phosphoserine transaminase (No1) (r_0918No1)
   3-phospho-hydroxypyruvate + L-glutamate + 1.225e-05 prot_A0A0L8RB80 => 2-oxoglutarate + 3-phospho-serine  (cytoplasm)
   Genes: A0A0L8RB80_SACEU

48. phenylalanine transaminase (r_0851), EC 2.6.1.39, 2.6.1.57
   2-oxoglutarate + L-phenylalanine => keto-phenylpyruvate + L-glutamate  (cytoplasm)
   Genes: A0A0L8RIQ0_SACEU

49. tryptophan transaminase (r_2118), EC 2.6.1.57, 2.6.1.7
   keto-phenylpyruvate + L-tryptophan => indole-3-pyruvate + L-phenylalanine  (cytoplasm)
   Genes: Saccharomyces_eubayanus@Seq_3768

50. indole-3-pyruvate decarboxylase (r_0567), EC 4.1.1.-, 4.1.1.1, 4.1.1.43, 4.1.1.74
   H+ + indole-3-pyruvate => CO2 + indol-3-ylacetaldehyde  (cytoplasm)
   Genes: A0A0L8RLH3_SACEU or A0A0L8RJ93_SACEU or A0A0L8RJ93_SACEU or A0A0L8RJ93_SACEU

51. aldehyde dehydrogenase (tryptophol, NAD) (arm) (arm_r_0186)
   H+ + indol-3-ylacetaldehyde + NADH => pmet_r_0186  (cytoplasm)
   Genes: A0A0L8RHR5_SACEU or A0A0L8RL32_SACEU or A0A0L8RHR5_SACEU or A0A0L8RMS4_SACEU or A0A0L8RDA2_SACEU

52. aldehyde dehydrogenase (tryptophol, NAD) (No1) (r_0186No1)
   8.0515e-06 prot_A0A0L8RHR5 + pmet_r_0186 => NAD + tryptophol  (cytoplasm)
   Genes: A0A0L8RHR5_SACEU

53. aldehyde dehydrogenase (tryptophol, NAD) (No2) (r_0186No2)
   8.0515e-06 prot_A0A0L8RL32 + pmet_r_0186 => NAD + tryptophol  (cytoplasm)
   Genes: A0A0L8RL32_SACEU

54. aldehyde dehydrogenase (tryptophol, NAD) (No3) (r_0186No3)
   8.0515e-06 prot_A0A0L8RMS4 + pmet_r_0186 => NAD + tryptophol  (cytoplasm)
   Genes: A0A0L8RHR5_SACEU

55. aldehyde dehydrogenase (tryptophol, NAD) (No4) (r_0186No4)
   8.0515e-06 prot_A0A0L8RDA2 + pmet_r_0186 => NAD + tryptophol  (cytoplasm)
   Genes: A0A0L8RMS4_SACEU

56. phenylalanine transaminase (r_2117), EC 2.6.1.57, 2.6.1.7
   L-phenylalanine + pyruvate => keto-phenylpyruvate + L-alanine  (cytoplasm)
   Genes: Saccharomyces_eubayanus@Seq_3768

57. phenylalanine transaminase (reversible) (r_0851_REV), EC 2.6.1.39, 2.6.1.57
   keto-phenylpyruvate + L-glutamate => 2-oxoglutarate + L-phenylalanine  (cytoplasm)
   Genes: A0A0L8RIQ0_SACEU

58. tryptophan transaminase (r_1056), EC 2.6.1.39, 2.6.1.57
   2-oxoglutarate + L-tryptophan => indole-3-pyruvate + L-glutamate  (cytoplasm)
   Genes: A0A0L8RIQ0_SACEU

59. histidinol-phosphate transaminase (r_0538), EC 2.6.1.9
   3-(imidazol-4-yl)-2-oxopropyl dihydrogen phosphate + L-glutamate => 2-oxoglutarate + L-histidinol phosphate  (cytoplasm)
   Genes: A0A0L8RH64_SACEU

60. 2-aminoadipate transaminase (reversible) (r_0018_REV), EC 2.6.1.39, 2.6.1.57, 2.6.1.7
   2-oxoglutarate + L-2-aminoadipate => 2-oxoadipic acid + L-glutamate  (cytoplasm)
   Genes: A0A0L8RLT0_SACEU or A0A0L8RIQ0_SACEU or A0A0L8RGJ0_SACEU

61. saccharopine dehydrogenase (NADP, L-glutamate forming) (r_0989), EC 1.5.1.10
   H+ + L-allysine + L-glutamate + NADPH => H2O + L-saccharopine + NADP(+)  (cytoplasm)
   Genes: A0A0L8RDD0_SACEU

62. saccharopine dehydrogenase (NAD, L-lysine forming) (No1) (r_0988No1)
   H2O + L-saccharopine + NAD + 1.4775e-05 prot_A0A0L8RIA8 => 2-oxoglutarate + H+ + L-lysine + NADH  (cytoplasm)
   Genes: A0A0L8RIA8_SACEU

63. tyrosine transaminase (reversible) (r_1063_REV), EC 2.6.1.39, 2.6.1.57
   2-oxoglutarate + L-tyrosine => 3-(4-hydroxyphenyl)pyruvate + L-glutamate  (cytoplasm)
   Genes: A0A0L8RIQ0_SACEU

64. tyrosine transaminase (r_1063), EC 2.6.1.39, 2.6.1.57
   3-(4-hydroxyphenyl)pyruvate + L-glutamate => 2-oxoglutarate + L-tyrosine  (cytoplasm)
   Genes: A0A0L8RIQ0_SACEU

65. aspartate transaminase (arm) (arm_r_0216)
   2-oxoglutarate + L-aspartate => pmet_r_0216  (cytoplasm)
   Genes: A0A0L8REV9_SACEU or A0A0L8RFL6_SACEU

66. aspartate transaminase (No1) (r_0216No1)
   pmet_r_0216 + 8.6266e-07 prot_A0A0L8REV9 => L-glutamate + oxaloacetate  (cytoplasm)
   Genes: A0A0L8REV9_SACEU

67. aspartate transaminase (reversible) (arm) (arm_r_0216_REV)
   L-glutamate + oxaloacetate => pmet_r_0216_REV  (cytoplasm)
   Genes: A0A0L8REV9_SACEU or A0A0L8RFL6_SACEU

68. aspartate transaminase (reversible) (No1) (r_0216_REVNo1)
   4.8393e-07 prot_A0A0L8REV9 + pmet_r_0216_REV => 2-oxoglutarate + L-aspartate  (cytoplasm)
   Genes: A0A0L8REV9_SACEU

69. isoleucine transaminase (arm) (arm_r_0663)
   2-oxoglutarate + L-isoleucine => pmet_r_0663  (cytoplasm)
   Genes: A0A0L8RIJ8_SACEU or A0A0L8RHA7_SACEU

70. isoleucine transaminase (No1) (r_0663No1)
   2.584e-07 prot_A0A0L8RIJ8 + pmet_r_0663 => (S)-3-methyl-2-oxopentanoate + L-glutamate  (cytoplasm)
   Genes: A0A0L8RIJ8_SACEU

71. 3-methyl-2-oxopentanoate decarboxylase (r_0064), EC 4.1.1.-, 4.1.1.1, 4.1.1.43, 4.1.1.74
   (S)-3-methyl-2-oxopentanoate + H+ => 2-methylbutanal + CO2  (cytoplasm)
   Genes: A0A0L8RLH3_SACEU or A0A0L8RJ93_SACEU or A0A0L8RJ93_SACEU or A0A0L8RJ93_SACEU

72. aldehyde dehydrogenase (2-methylbutanol, NADP) (r_0168), EC 1.1.1.-, 1.1.1.2
   2-methylbutanal + H+ + NADPH => 2-methylbutanol + NADP(+)  (cytoplasm)
   Genes: A0A0L8RBP2_SACEU or Saccharomyces_eubayanus@Seq_3527 or A0A0L8RDZ0_SACEU

73. isocitrate dehydrogenase (NADP) (arm) (arm_r_0659)
   isocitrate + NADP(+) => pmet_r_0659  (cytoplasm)
   Genes: A0A0L8RER2_SACEU or A0A0L8RD82_SACEU or A0A0L8RMC1_SACEU

74. isocitrate dehydrogenase (NADP) (No1) (r_0659No1)
   pmet_r_0659 + 4.7646e-06 prot_A0A0L8RER2 => 2-oxoglutarate + CO2 + NADPH  (cytoplasm)
   Genes: A0A0L8RER2_SACEU

75. L-erythro-4-hydroxyglutamate:2-oxoglutarate aminotransferase (No1) (r_0681No1)
   2-oxoglutarate + erythro-4-hydroxy-L-glutamic acid + 8.6266e-07 prot_A0A0L8REV9 => 4-hydroxy-2-oxoglutarate + L-glutamate  (cytoplasm)
   Genes: A0A0L8REV9_SACEU

76. isoleucine transaminase (reversible) (arm) (arm_r_0663_REV)
   (S)-3-methyl-2-oxopentanoate + L-glutamate => pmet_r_0663_REV  (cytoplasm)
   Genes: A0A0L8RIJ8_SACEU or A0A0L8RHA7_SACEU

77. isoleucine transaminase (reversible) (No1) (r_0663_REVNo1)
   2.584e-07 prot_A0A0L8RIJ8 + pmet_r_0663_REV => 2-oxoglutarate + L-isoleucine  (cytoplasm)
   Genes: A0A0L8RIJ8_SACEU

78. leucine transaminase (arm) (arm_r_0699)
   2-oxoglutarate + L-leucine => pmet_r_0699  (cytoplasm)
   Genes: A0A0L8RIJ8_SACEU or A0A0L8RHA7_SACEU

79. leucine transaminase (No1) (r_0699No1)
   3.0933e-07 prot_A0A0L8RIJ8 + pmet_r_0699 => 4-methyl-2-oxopentanoate + L-glutamate  (cytoplasm)
   Genes: A0A0L8RIJ8_SACEU

80. 4-methyl-2-oxopentanoate decarboxylase (r_0072), EC 4.1.1.-
   4-methyl-2-oxopentanoate + H+ => 3-methylbutanal + CO2  (cytoplasm)
   Genes: A0A0L8RLH3_SACEU or A0A0L8RJ93_SACEU or A0A0L8RJ93_SACEU or A0A0L8RJ93_SACEU

81. aldehyde dehydrogenase (isoamyl alcohol, NADP) (r_0181), EC 1.1.1.2
   3-methylbutanal + H+ + NADPH => isoamylol + NADP(+)  (cytoplasm)
   Genes: A0A0L8RDZ0_SACEU

82. prephenate dehydrogenase (NADP) (No1) (r_0939No1)
   NADP(+) + prephenate + 1.0562e-05 prot_A0A0L8RME2 => 3-(4-hydroxyphenyl)pyruvate + CO2 + NADPH  (cytoplasm)
   Genes: A0A0L8RME2_SACEU

83. tyrosine transaminase (r_2119), EC 2.6.1.57, 2.6.1.7
   3-(4-hydroxyphenyl)pyruvate + L-alanine => L-tyrosine + pyruvate  (cytoplasm)
   Genes: Saccharomyces_eubayanus@Seq_3768

84. tyrosine transaminase (reversible) (r_2119_REV), EC 2.6.1.57, 2.6.1.7
   L-tyrosine + pyruvate => 3-(4-hydroxyphenyl)pyruvate + L-alanine  (cytoplasm)
   Genes: Saccharomyces_eubayanus@Seq_3768

85. alanine glyoxylate aminotransferase (r_0156), EC 2.6.1.44
   glyoxylate + L-alanine => L-glycine + pyruvate  (cytoplasm)
   Genes: A0A0L8RKW9_SACEU

86. phosphoribosylglycinamidine synthetase (r_0914), EC 6.3.3.1, 6.3.4.13
   5-phosphoribosylamine + ATP + L-glycine => 5-phospho-ribosyl-glycineamide + ADP + H+ + phosphate  (cytoplasm)
   Genes: A0A0L8RIP2_SACEU

87. glycine hydroxymethyltransferase (reversible) (arm) (arm_r_0502_REV)
   5,10-methylenetetrahydrofolate + H2O + L-glycine => pmet_r_0502_REV  (cytoplasm)
   Genes: A0A0L8REY7_SACEU or A0A0L8RM77_SACEU

88. glycine hydroxymethyltransferase (reversible) (No1) (r_0502_REVNo1)
   1.7581e-05 prot_A0A0L8REY7 + pmet_r_0502_REV => L-serine + THF  (cytoplasm)
   Genes: A0A0L8REY7_SACEU

89. L-serine deaminase (r_0689), EC 4.3.1.17, 4.3.1.19
   L-serine => ammonium + pyruvate  (cytoplasm)
   Genes: Saccharomyces_eubayanus@Seq_811

90. pyruvate decarboxylase (r_0959), EC 4.1.1.-, 4.1.1.1, 4.1.1.43, 4.1.1.74
   H+ + pyruvate => acetaldehyde + CO2  (cytoplasm)
   Genes: A0A0L8RLH3_SACEU or A0A0L8RJ93_SACEU or A0A0L8RJ93_SACEU or A0A0L8RJ93_SACEU

91. acetaldehyde condensation (r_0095), EC 4.1.1.-, 4.1.1.1, 4.1.1.43, 4.1.1.74
   2 acetaldehyde => (R)-acetoin  (cytoplasm)
   Genes: A0A0L8RLH3_SACEU or A0A0L8RJ93_SACEU or A0A0L8RJ93_SACEU or A0A0L8RJ93_SACEU

92. pyruvate decarboxylase (acetoin-forming) (r_0960), EC 4.1.1.-, 4.1.1.1, 4.1.1.43, 4.1.1.74
   acetaldehyde + H+ + pyruvate => (R)-acetoin + CO2  (cytoplasm)
   Genes: A0A0L8RLH3_SACEU or A0A0L8RJ93_SACEU or A0A0L8RJ93_SACEU or A0A0L8RJ93_SACEU

93. alcohol dehydrogenase, (acetaldehyde to ethanol) (r_2115), EC 1.1.1.1
   acetaldehyde + H+ + NADH => ethanol + NAD  (cytoplasm)
   Genes: A0A0L8RHR5_SACEU or A0A0L8RHR5_SACEU or A0A0L8RMS4_SACEU or A0A0L8RDA2_SACEU

94. alcohol dehydrogenase (ethanol to acetaldehyde) (r_0163), EC 1.1.1.1
   ethanol + NAD => acetaldehyde + H+ + NADH  (cytoplasm)
   Genes: A0A0L8RHR5_SACEU or A0A0L8RHR5_SACEU or A0A0L8RMS4_SACEU or A0A0L8RDA2_SACEU

95. glycine hydroxymethyltransferase (arm) (arm_r_0502)
   L-serine + THF => pmet_r_0502  (cytoplasm)
   Genes: A0A0L8REY7_SACEU or A0A0L8RM77_SACEU

96. glycine hydroxymethyltransferase (No1) (r_0502No1)
   pmet_r_0502 + 1.8519e-05 prot_A0A0L8REY7 => 5,10-methylenetetrahydrofolate + H2O + L-glycine  (cytoplasm)
   Genes: A0A0L8REY7_SACEU

97. glycine hydroxymethyltransferase (No2) (r_0502No2)
   pmet_r_0502 + 1.8519e-05 prot_A0A0L8RM77 => 5,10-methylenetetrahydrofolate + H2O + L-glycine  (cytoplasm)
   Genes: A0A0L8RM77_SACEU

98. phosphoribosylaminoimidazolecarboxamide formyltransferase (reversible) (r_0912_REV), EC 2.1.2.3, 3.5.4.10
   phosphoribosyl-formamido-carboxamide + THF => 10-formyl-THF + AICAR  (cytoplasm)
   Genes: A0A0L8RE81_SACEU or A0A0L8RE81_SACEU

99. phosphoribosylaminoimidazolecarboxamide formyltransferase (r_0912), EC 2.1.2.3, 3.5.4.10
   10-formyl-THF + AICAR => phosphoribosyl-formamido-carboxamide + THF  (cytoplasm)
   Genes: A0A0L8RE81_SACEU or A0A0L8RE81_SACEU

100. inosine monophosphate cyclohydrolase (r_0570), EC 2.1.2.3, 3.5.4.10
   phosphoribosyl-formamido-carboxamide => H2O + IMP  (cytoplasm)
   Genes: A0A0L8RE81_SACEU or A0A0L8RE81_SACEU

101. inosine monophosphate cyclohydrolase (reversible) (r_0570_REV), EC 2.1.2.3, 3.5.4.10
   H2O + IMP => phosphoribosyl-formamido-carboxamide  (cytoplasm)
   Genes: A0A0L8RE81_SACEU or A0A0L8RE81_SACEU

102. glycine hydroxymethyltransferase (reversible) (No2) (r_0502_REVNo2)
   1.7581e-05 prot_A0A0L8RM77 + pmet_r_0502_REV => L-serine + THF  (cytoplasm)
   Genes: A0A0L8RM77_SACEU

103. phenylalanine transaminase (reversible) (r_2117_REV), EC 2.6.1.57, 2.6.1.7
   keto-phenylpyruvate + L-alanine => L-phenylalanine + pyruvate  (cytoplasm)
   Genes: Saccharomyces_eubayanus@Seq_3768

104. aldehyde dehydrogenase (isoamyl alcohol, NAD) (arm) (arm_r_0179)
   3-methylbutanal + H+ + NADH => pmet_r_0179  (cytoplasm)
   Genes: A0A0L8RHR5_SACEU or A0A0L8RL32_SACEU or A0A0L8RHR5_SACEU or A0A0L8RMS4_SACEU or A0A0L8RDA2_SACEU

105. aldehyde dehydrogenase (isoamyl alcohol, NAD) (No1) (r_0179No1)
   8.0515e-06 prot_A0A0L8RHR5 + pmet_r_0179 => isoamylol + NAD  (cytoplasm)
   Genes: A0A0L8RHR5_SACEU

106. aldehyde dehydrogenase (isoamyl alcohol, NAD) (No2) (r_0179No2)
   8.0515e-06 prot_A0A0L8RL32 + pmet_r_0179 => isoamylol + NAD  (cytoplasm)
   Genes: A0A0L8RL32_SACEU

107. aldehyde dehydrogenase (isoamyl alcohol, NAD) (No3) (r_0179No3)
   8.0515e-06 prot_A0A0L8RMS4 + pmet_r_0179 => isoamylol + NAD  (cytoplasm)
   Genes: A0A0L8RHR5_SACEU

108. aldehyde dehydrogenase (isoamyl alcohol, NAD) (No4) (r_0179No4)
   8.0515e-06 prot_A0A0L8RDA2 + pmet_r_0179 => isoamylol + NAD  (cytoplasm)
   Genes: A0A0L8RMS4_SACEU

109. leucine transaminase (reversible) (arm) (arm_r_0699_REV)
   4-methyl-2-oxopentanoate + L-glutamate => pmet_r_0699_REV  (cytoplasm)
   Genes: A0A0L8RIJ8_SACEU or A0A0L8RHA7_SACEU

110. leucine transaminase (reversible) (No1) (r_0699_REVNo1)
   2.584e-07 prot_A0A0L8RIJ8 + pmet_r_0699_REV => 2-oxoglutarate + L-leucine  (cytoplasm)
   Genes: A0A0L8RIJ8_SACEU

111. ornithine transaminase (No1) (r_0819No1)
   2-oxoglutarate + ornithine + 6.4599e-05 prot_A0A0L8RFD2 => L-glutamate + L-glutamic 5-semialdehyde  (cytoplasm)
   Genes: A0A0L8RFD2_SACEU

112. valine transaminase (reversible) (arm) (arm_r_1087_REV)
   3-methyl-2-oxobutanoate + L-glutamate => pmet_r_1087_REV  (cytoplasm)
   Genes: A0A0L8RIJ8_SACEU or A0A0L8RHA7_SACEU

113. valine transaminase (reversible) (No1) (r_1087_REVNo1)
   2.584e-07 prot_A0A0L8RIJ8 + pmet_r_1087_REV => 2-oxoglutarate + L-valine  (cytoplasm)
   Genes: A0A0L8RIJ8_SACEU

114. valine transaminase (arm) (arm_r_1087)
   2-oxoglutarate + L-valine => pmet_r_1087  (cytoplasm)
   Genes: A0A0L8RIJ8_SACEU or A0A0L8RHA7_SACEU

115. valine transaminase (No1) (r_1087No1)
   2.2474e-07 prot_A0A0L8RIJ8 + pmet_r_1087 => 3-methyl-2-oxobutanoate + L-glutamate  (cytoplasm)
   Genes: A0A0L8RIJ8_SACEU

116. 3-methyl-2-oxobutanoate decarboxylase (r_0062), EC 4.1.1.-, 4.1.1.1, 4.1.1.43, 4.1.1.74
   3-methyl-2-oxobutanoate + H+ => CO2 + isobutyraldehyde  (cytoplasm)
   Genes: A0A0L8RLH3_SACEU or A0A0L8RJ93_SACEU or A0A0L8RJ93_SACEU or A0A0L8RJ93_SACEU

117. aldehyde dehydrogenase (isobutyl alcohol, NADP) (r_0184), EC 1.1.1.2
   H+ + isobutyraldehyde + NADPH => isobutanol + NADP(+)  (cytoplasm)
   Genes: A0A0L8RDZ0_SACEU

118. aldehyde dehydrogenase (isobutyl alcohol, NAD) (arm) (arm_r_0182)
   H+ + isobutyraldehyde + NADH => pmet_r_0182  (cytoplasm)
   Genes: A0A0L8RHR5_SACEU or A0A0L8RL32_SACEU or A0A0L8RHR5_SACEU or A0A0L8RMS4_SACEU or A0A0L8RDA2_SACEU

119. aldehyde dehydrogenase (isobutyl alcohol, NAD) (No1) (r_0182No1)
   8.0515e-06 prot_A0A0L8RHR5 + pmet_r_0182 => isobutanol + NAD  (cytoplasm)
   Genes: A0A0L8RHR5_SACEU

120. aldehyde dehydrogenase (isobutyl alcohol, NAD) (No2) (r_0182No2)
   8.0515e-06 prot_A0A0L8RL32 + pmet_r_0182 => isobutanol + NAD  (cytoplasm)
   Genes: A0A0L8RL32_SACEU

121. aldehyde dehydrogenase (isobutyl alcohol, NAD) (No3) (r_0182No3)
   8.0515e-06 prot_A0A0L8RMS4 + pmet_r_0182 => isobutanol + NAD  (cytoplasm)
   Genes: A0A0L8RHR5_SACEU

122. aldehyde dehydrogenase (isobutyl alcohol, NAD) (No4) (r_0182No4)
   8.0515e-06 prot_A0A0L8RDA2 + pmet_r_0182 => isobutanol + NAD  (cytoplasm)
   Genes: A0A0L8RMS4_SACEU

123. valine transaminase (No2) (r_1087No2)
   2.2474e-07 prot_A0A0L8RHA7 + pmet_r_1087 => 3-methyl-2-oxobutanoate + L-glutamate  (cytoplasm)
   Genes: A0A0L8RHA7_SACEU

124. valine transaminase (reversible) (No2) (r_1087_REVNo2)
   2.584e-07 prot_A0A0L8RHA7 + pmet_r_1087_REV => 2-oxoglutarate + L-valine  (cytoplasm)
   Genes: A0A0L8RHA7_SACEU

125. leucine transaminase (reversible) (No2) (r_0699_REVNo2)
   2.584e-07 prot_A0A0L8RHA7 + pmet_r_0699_REV => 2-oxoglutarate + L-leucine  (cytoplasm)
   Genes: A0A0L8RHA7_SACEU

126. leucine transaminase (No2) (r_0699No2)
   3.0933e-07 prot_A0A0L8RHA7 + pmet_r_0699 => 4-methyl-2-oxopentanoate + L-glutamate  (cytoplasm)
   Genes: A0A0L8RHA7_SACEU

127. isoleucine transaminase (reversible) (No2) (r_0663_REVNo2)
   2.584e-07 prot_A0A0L8RHA7 + pmet_r_0663_REV => 2-oxoglutarate + L-isoleucine  (cytoplasm)
   Genes: A0A0L8RHA7_SACEU

128. isocitrate dehydrogenase (NADP) (No2) (r_0659No2)
   pmet_r_0659 + 4.7646e-06 prot_A0A0L8RD82 => 2-oxoglutarate + CO2 + NADPH  (cytoplasm)
   Genes: A0A0L8RD82_SACEU

129. isocitrate dehydrogenase (NADP) (No3) (r_0659No3)
   pmet_r_0659 + 4.7646e-06 prot_A0A0L8RMC1 => 2-oxoglutarate + CO2 + NADPH  (cytoplasm)
   Genes: A0A0L8RMC1_SACEU

130. aldehyde dehydrogenase (2-methylbutanol, NAD) (arm) (arm_r_0166)
   2-methylbutanal + H+ + NADH => pmet_r_0166  (cytoplasm)
   Genes: A0A0L8RHR5_SACEU or A0A0L8RL32_SACEU or A0A0L8RHR5_SACEU or A0A0L8RMS4_SACEU or A0A0L8RDA2_SACEU

131. aldehyde dehydrogenase (2-methylbutanol, NAD) (No1) (r_0166No1)
   pmet_r_0166 + 8.0515e-06 prot_A0A0L8RHR5 => 2-methylbutanol + NAD  (cytoplasm)
   Genes: A0A0L8RHR5_SACEU

132. aldehyde dehydrogenase (2-methylbutanol, NAD) (No2) (r_0166No2)
   pmet_r_0166 + 8.0515e-06 prot_A0A0L8RL32 => 2-methylbutanol + NAD  (cytoplasm)
   Genes: A0A0L8RL32_SACEU

133. aldehyde dehydrogenase (2-methylbutanol, NAD) (No3) (r_0166No3)
   pmet_r_0166 + 8.0515e-06 prot_A0A0L8RMS4 => 2-methylbutanol + NAD  (cytoplasm)
   Genes: A0A0L8RHR5_SACEU

134. aldehyde dehydrogenase (2-methylbutanol, NAD) (No4) (r_0166No4)
   pmet_r_0166 + 8.0515e-06 prot_A0A0L8RDA2 => 2-methylbutanol + NAD  (cytoplasm)
   Genes: A0A0L8RMS4_SACEU

135. isoleucine transaminase (No2) (r_0663No2)
   2.584e-07 prot_A0A0L8RHA7 + pmet_r_0663 => (S)-3-methyl-2-oxopentanoate + L-glutamate  (cytoplasm)
   Genes: A0A0L8RHA7_SACEU

136. argininosuccinate synthase (r_0208), EC 6.3.4.5
   ATP + L-aspartate + L-citrulline => (N(omega)-L-arginino)succinic acid + AMP + diphosphate + H+  (cytoplasm)
   Genes: A0A0L8RIK0_SACEU

137. argininosuccinate lyase (r_0207), EC 4.3.2.1
   (N(omega)-L-arginino)succinic acid => fumarate + L-arginine  (cytoplasm)
   Genes: A0A0L8RI93_SACEU or A0A0L8RIS7_SACEU

138. fumarase, cytoplasmic (r_0452), EC 4.2.1.2
   fumarate + H2O => (S)-malate  (cytoplasm)
   Genes: A0A0L8R9F5_SACEU

139. fumarase, cytoplasmic (reversible) (r_0452_REV), EC 4.2.1.2
   (S)-malate => fumarate + H2O  (cytoplasm)
   Genes: A0A0L8R9F5_SACEU

140. adenylosuccinate lyase (reversible) (r_0152_REV), EC 4.3.2.2
   AMP + fumarate => adenylo-succinate  (cytoplasm)
   Genes: A0A0L8RFN2_SACEU

141. adenylosuccinate lyase (r_0152), EC 4.3.2.2
   adenylo-succinate => AMP + fumarate  (cytoplasm)
   Genes: A0A0L8RFN2_SACEU

142. argininosuccinate lyase (reversible) (r_0207_REV), EC 4.3.2.1
   fumarate + L-arginine => (N(omega)-L-arginino)succinic acid  (cytoplasm)
   Genes: A0A0L8RI93_SACEU or A0A0L8RIS7_SACEU

143. argininosuccinate synthase (reversible) (r_0208_REV), EC 6.3.4.5
   (N(omega)-L-arginino)succinic acid + AMP + diphosphate + H+ => ATP + L-aspartate + L-citrulline  (cytoplasm)
   Genes: A0A0L8RIK0_SACEU

144. phosphoribosyl amino imidazolesuccinocarbozamide synthetase (r_0908), EC 6.3.2.6
   ATP + L-aspartate + phosphoribosyl-carboxy-aminoimidazole => 5'-phosphoribosyl-4-(N-succinocarboxamide)-5-aminoimidazole + ADP + H+ + phosphate  (cytoplasm)
   Genes: A0A0L8RPJ8_SACEU

145. adenylosuccinate lyase (AICAR) (r_0151), EC 4.3.2.2
   5'-phosphoribosyl-4-(N-succinocarboxamide)-5-aminoimidazole => AICAR + fumarate  (cytoplasm)
   Genes: A0A0L8RFN2_SACEU

146. aspartate kinase (No1) (r_0215No1)
   ATP + L-aspartate + 1.2237e-06 prot_A0A0L8RLG6 => 4-phospho-L-aspartate + ADP  (cytoplasm)
   Genes: A0A0L8RLG6_SACEU

147. aspartate-semialdehyde dehydrogenase (r_0219), EC 1.2.1.11
   4-phospho-L-aspartate + H+ + NADPH => L-aspartate 4-semialdehyde + NADP(+) + phosphate  (cytoplasm)
   Genes: A0A0L8RNF4_SACEU

148. homoserine dehydrogenase (NADH) (No1) (r_0546No1)
   H+ + L-aspartate 4-semialdehyde + NADH + 1.2302e-05 prot_A0A0L8RGY3 => L-homoserine + NAD  (cytoplasm)
   Genes: A0A0L8RGY3_SACEU

149. homoserine dehydrogenase (NADP) (No1) (r_0547No1)
   H+ + L-aspartate 4-semialdehyde + NADPH + 1.2302e-05 prot_A0A0L8RGY3 => L-homoserine + NADP(+)  (cytoplasm)
   Genes: A0A0L8RGY3_SACEU

150. malate dehydrogenase, cytoplasmic (No1) (r_0714No1)
   (S)-malate + NAD + 1.5432e-05 prot_A0A0L8RHN1 => H+ + NADH + oxaloacetate  (cytoplasm)
   Genes: A0A0L8RHN1_SACEU

151. phosphoenolpyruvate carboxykinase (r_0884), EC 4.1.1.49
   ATP + oxaloacetate => ADP + CO2 + phosphoenolpyruvate  (cytoplasm)
   Genes: A0A0L8RG21_SACEU

152. 3-phosphoshikimate 1-carboxyvinyltransferase (r_0065), EC 1.1.1.25, 2.5.1.19, 2.7.1.71, 4.2.1.10, 4.2.3.4
   3-phosphoshikimic acid + phosphoenolpyruvate => 5-O-(1-carboxyvinyl)-3-phosphoshikimic acid + phosphate  (cytoplasm)
   Genes: A0A0L8RNF2_SACEU

153. chorismate synthase (No1) (r_0279No1)
   5-O-(1-carboxyvinyl)-3-phosphoshikimic acid + 0.00031928 prot_A0A0L8RIW7 => chorismate + phosphate  (cytoplasm)
   Genes: A0A0L8RIW7_SACEU

154. anthranilate synthase (r_0203), EC 4.1.3.27
   chorismate + L-glutamine => anthranilate + H+ + L-glutamate + pyruvate  (cytoplasm)
   Genes: A0A0L8RLL5_SACEU and A0A0L8RFD8_SACEU

155. chorismate mutase (No1) (r_0278No1)
   chorismate + 7.6947e-07 prot_A0A0L8RA75 => prephenate  (cytoplasm)
   Genes: A0A0L8RA75_SACEU

156. prephenate dehydratase (r_0938), EC 4.2.1.51
   H+ + prephenate => CO2 + H2O + keto-phenylpyruvate  (cytoplasm)
   Genes: A0A0L8RBN1_SACEU

157. enolase (reversible) (r_0366_REV), EC 4.2.1.11
   H2O + phosphoenolpyruvate => 2-phospho-D-glyceric acid  (cytoplasm)
   Genes: A0A0L8RKR9_SACEU or A0A0L8RKR9_SACEU

158. enolase (r_0366), EC 4.2.1.11
   2-phospho-D-glyceric acid => H2O + phosphoenolpyruvate  (cytoplasm)
   Genes: A0A0L8RKR9_SACEU or A0A0L8RKR9_SACEU

159. 3-deoxy-D-arabino-heptulosonate 7-phosphate synthetase (No1) (r_0042No1)
   D-erythrose 4-phosphate + H2O + phosphoenolpyruvate + 2.3742e-05 prot_A0A0L8RNZ6 => 7-phospho-2-dehydro-3-deoxy-D-arabino-heptonic acid + phosphate  (cytoplasm)
   Genes: A0A0L8RNZ6_SACEU

160. 3-dehydroquinate synthase (r_0040), EC 1.1.1.25, 2.5.1.19, 2.7.1.71, 4.2.1.10, 4.2.3.4
   7-phospho-2-dehydro-3-deoxy-D-arabino-heptonic acid => 3-dehydroquinate + phosphate  (cytoplasm)
   Genes: A0A0L8RNF2_SACEU

161. 3-dehydroquinate dehydratase (r_0039), EC 1.1.1.25, 2.5.1.19, 2.7.1.71, 4.2.1.10, 4.2.3.4
   3-dehydroquinate => 3-dehydroshikimate + H2O  (cytoplasm)
   Genes: A0A0L8RNF2_SACEU

162. shikimate dehydrogenase (r_0996), EC 1.1.1.25, 2.5.1.19, 2.7.1.71, 4.2.1.10, 4.2.3.4
   3-dehydroshikimate + H+ + NADPH => NADP(+) + shikimate  (cytoplasm)
   Genes: A0A0L8RNF2_SACEU

163. shikimate kinase (r_0997), EC 1.1.1.25, 2.5.1.19, 2.7.1.71, 4.2.1.10, 4.2.3.4
   ATP + shikimate => 3-phosphoshikimic acid + ADP + H+  (cytoplasm)
   Genes: A0A0L8RNF2_SACEU

164. pyruvate kinase (arm) (arm_r_0962)
   ADP + H+ + phosphoenolpyruvate => pmet_r_0962  (cytoplasm)
   Genes: A0A0L8RPI4_SACEU or A0A0L8RBL2_SACEU

165. pyruvate kinase (No1) (r_0962No1)
   pmet_r_0962 + 1.1973e-06 prot_A0A0L8RPI4 => ATP + pyruvate  (cytoplasm)
   Genes: A0A0L8RPI4_SACEU

166. pyruvate kinase (No2) (r_0962No2)
   pmet_r_0962 + 1.1973e-06 prot_A0A0L8RBL2 => ATP + pyruvate  (cytoplasm)
   Genes: A0A0L8RBL2_SACEU

167. phosphoglycerate mutase (reversible) (arm) (arm_r_0893_REV)
   2-phospho-D-glyceric acid => pmet_r_0893_REV  (cytoplasm)
   Genes: A0A0L8RBJ9_SACEU or A0A0L8RFH9_SACEU

168. phosphoglycerate mutase (reversible) (No1) (r_0893_REVNo1)
   5.2411e-07 prot_A0A0L8RBJ9 + pmet_r_0893_REV => 3-phosphonato-D-glycerate(3-)  (cytoplasm)
   Genes: A0A0L8RBJ9_SACEU

169. phosphoglycerate mutase (arm) (arm_r_0893)
   3-phosphonato-D-glycerate(3-) => pmet_r_0893  (cytoplasm)
   Genes: A0A0L8RBJ9_SACEU or A0A0L8RFH9_SACEU

170. phosphoglycerate mutase (No1) (r_0893No1)
   pmet_r_0893 + 5.2411e-07 prot_A0A0L8RBJ9 => 2-phospho-D-glyceric acid  (cytoplasm)
   Genes: A0A0L8RBJ9_SACEU

171. phosphoglycerate mutase (No2) (r_0893No2)
   5.2411e-07 prot_A0A0L8RFH9 + pmet_r_0893 => 2-phospho-D-glyceric acid  (cytoplasm)
   Genes: A0A0L8RFH9_SACEU

172. phosphoglycerate kinase (reversible) (No1) (r_0892_REVNo1)
   3-phosphonato-D-glycerate(3-) + ATP + 7.8468e-07 prot_A0A0L8RNG0 => 1,3-bisphospho-D-glycerate + ADP  (cytoplasm)
   Genes: A0A0L8RNG0_SACEU

173. glyceraldehyde-3-phosphate dehydrogenase (reversible) (No1) (r_0486_REVNo1)
   1,3-bisphospho-D-glycerate + H+ + NADH + 3.7742e-06 prot_A0A0L8RJP2 => glyceraldehyde 3-phosphate + NAD + phosphate  (cytoplasm)
   Genes: A0A0L8RJP2_SACEU

174. transaldolase (No1) (r_1048No1)
   glyceraldehyde 3-phosphate + sedoheptulose 7-phosphate + 1.213e-05 prot_A0A0L8RFM6 => D-erythrose 4-phosphate + D-fructose 6-phosphate  (cytoplasm)
   Genes: A0A0L8RFM6_SACEU

175. transketolase 2 (arm) (arm_r_1050)
   D-erythrose 4-phosphate + D-xylulose 5-phosphate => pmet_r_1050  (cytoplasm)
   Genes: A0A0L8RB04_SACEU or A0A0L8RMP7_SACEU

176. transketolase 2 (No1) (r_1050No1)
   2.851e-06 prot_A0A0L8RB04 + pmet_r_1050 => D-fructose 6-phosphate + glyceraldehyde 3-phosphate  (cytoplasm)
   Genes: A0A0L8RB04_SACEU

177. glutamine-fructose-6-phosphate transaminase (r_0477), EC 2.6.1.16
   D-fructose 6-phosphate + L-glutamine => alpha-D-glucosamine 6-phosphate + L-glutamate  (cytoplasm)
   Genes: A0A0L8RFS6_SACEU or A0A0L8RD89_SACEU

178. phosphoglucosamine mutase (reversible) (No1) (r_0890_REVNo1)
   alpha-D-glucosamine 6-phosphate + 9.4482e-05 prot_A0A0L8RL55 => alpha-D-glucosamine 1-phosphate  (cytoplasm)
   Genes: A0A0L8RL55_SACEU

179. phosphoglucosamine mutase (No1) (r_0890No1)
   alpha-D-glucosamine 1-phosphate + 9.4482e-05 prot_A0A0L8RL55 => alpha-D-glucosamine 6-phosphate  (cytoplasm)
   Genes: A0A0L8RL55_SACEU